MapMan bin: Protein biosynthesis > ribosome biogenesis > large ribosomal subunit (LSU) > LSU processome > pre-60S ribosomal subunit nuclear assembly > assembly factor (NLE)
Species: Triticum aestivum
Database: MapMan bin assignment (PLAZA 5.0)
Identifier: 17.1.2.2.1.12
Parent bin: Protein biosynthesis > ribosome biogenesis > large ribosomal subunit (LSU) > LSU processome > pre-60S ribosomal subunit nuclear assembly

Genes assigned to this bin (3):
- LOC123071068 (notchless protein homolog)
- LOC123150001 (notchless protein homolog)
- LOC123183425 (notchless protein homolog)
